Organism: Lolium perenne
Source: MapMan bin assignment (PLAZA 5.0)

Genes assigned to this bin (1):
- V3.Lp_chr6_0G9542

MapMan bin: Vesicle trafficking > post-Golgi trafficking > vesicle tethering > HOPS/CORVET tethering complexes > CORVET-specific component VPS8
Identifier: 22.3.4.9.8
Parent bin: Vesicle trafficking > post-Golgi trafficking > vesicle tethering > HOPS/CORVET tethering complexes
